L-histidine biosynthesis in Thomasclavelia ramosa DSM 1402

Class: Amino-acid biosynthesis. Proteins placed by automatic annotation (unreviewed entries).

Sub-pathway: L-histidine from 5-phospho-alpha-D-ribose 1-diphosphate
Step 1 of 9: ATP phosphoribosyltransferase (EC 2.4.2.17). Genes: hisG (CLORAM_01778, B0N566)
  1-(5-phospho-beta-D-ribosyl)-ATP + diphosphate = 5-phospho-alpha-D-ribose 1-diphosphate + ATP [RHEA:18473]
Step 3 of 9: phosphoribosyl-AMP cyclohydrolase (EC 3.5.4.19); phosphoribosyl-ATP diphosphatase (EC 3.6.1.31). Genes: hisE (CLORAM_01784, B0N572)
  1-(5-phospho-beta-D-ribosyl)-5'-AMP + H2O = 1-(5-phospho-beta-D-ribosyl)-5-[(5-phospho-beta-D-ribosylamino)methylideneamino]imidazole-4-carboxamide [RHEA:20049]
  1-(5-phospho-beta-D-ribosyl)-ATP + H2O = 1-(5-phospho-beta-D-ribosyl)-5'-AMP + diphosphate + H(+) [RHEA:22828]
Step 4 of 9: 1-(5-phosphoribosyl)-5-[(5-phosphoribosylamino)methylideneamino]imidazole-4-carboxamide isomerase (EC 5.3.1.16). Genes: hisA (CLORAM_01782, B0N570)
  1-(5-phospho-beta-D-ribosyl)-5-[(5-phospho-beta-D-ribosylamino)methylideneamino]imidazole-4-carboxamide = 5-[(5-phospho-1-deoxy-D-ribulos-1-ylimino)methylamino]-1-(5-phospho-beta-D-ribosyl)imidazole-4-carboxamide [RHEA:15469]
Step 5 of 9: imidazole glycerol-phosphate synthase (EC 4.3.2.10). Genes: hisF (CLORAM_01783, B0N571)
  5-[(5-phospho-1-deoxy-D-ribulos-1-ylimino)methylamino]-1-(5-phospho-beta-D-ribosyl)imidazole-4-carboxamide + L-glutamine = D-erythro-1-(imidazol-4-yl)glycerol 3-phosphate + 5-amino-1-(5-phospho-beta-D-ribosyl)imidazole-4-carboxamide + L-glutamate + H(+) [RHEA:24793]
Step 5 of 9: imidazole glycerol-phosphate synthase (EC 4.3.2.10); glutaminase (EC 3.5.1.2). Genes: hisH (CLORAM_01781, B0N569)
  5-[(5-phospho-1-deoxy-D-ribulos-1-ylimino)methylamino]-1-(5-phospho-beta-D-ribosyl)imidazole-4-carboxamide + L-glutamine = D-erythro-1-(imidazol-4-yl)glycerol 3-phosphate + 5-amino-1-(5-phospho-beta-D-ribosyl)imidazole-4-carboxamide + L-glutamate + H(+) [RHEA:24793]
  L-glutamine + H2O = L-glutamate + NH4(+) [RHEA:15889]
Step 6 of 9: imidazoleglycerol-phosphate dehydratase (EC 4.2.1.19). Genes: hisB (CLORAM_01780, B0N568)
  D-erythro-1-(imidazol-4-yl)glycerol 3-phosphate = 3-(imidazol-4-yl)-2-oxopropyl phosphate + H2O [RHEA:11040]
Step 7 of 9: histidinol-phosphate transaminase (EC 2.6.1.9). Genes: hisC (CLORAM_00179, B0N0D7)
  L-histidinol phosphate + 2-oxoglutarate = 3-(imidazol-4-yl)-2-oxopropyl phosphate + L-glutamate [RHEA:23744]
Step 8 of 9: histidinol-phosphatase (EC 3.1.3.15). Genes: CLORAM_01464 (B0N4B3), CLORAM_01785 (B0N573), CLORAM_01847 (B0N5D3), CLORAM_02386 (B0N703), CLORAM_02657 (B0N7S4)
  L-histidinol phosphate + H2O = L-histidinol + phosphate [RHEA:14465]
Step 9 of 9: histidinol dehydrogenase (EC 1.1.1.23). Genes: hisD (CLORAM_01779, B0N567)
  L-histidinol + 2 NAD(+) + H2O = L-histidine + 2 NADH + 3 H(+) [RHEA:20641]

Not placed at a step:
Other members. Genes: hisZ (CLORAM_01777, B0N565)
